Type II interferon signaling
Canis familiaris pathway, WikiPathways WP619
This pathway was inferred from Homo sapiens pathway WP619.gpml (WP619_r137117) with a 84.0% conversion rate.
Classified as: Jak-Stat signaling pathway; type II interferon signaling pathway

Adapted from Raza et al. (2008). This pathway is initiated by IFNG binding to its receptor and a subsequent phosphorylation cascade involving a number of the JAK and STAT family of proteins. Several transcriptionally active complexes are formed (STAT1 homodimer, ISGF3 complex, STAT1:STAT1:IRF9 complex) and the pathway culminates with the transcriptional activation of target genes. [1]

Proteins on this pathway have targeted assays available via the CPTAC Assay Portal.

Interactions:
- IFNGR1 leads to B
- B leads to IFNGR2:JAK1:IFNGR1:JAK2 complex
- IRF2 leads to IFNA (LOC100682977)
- IRF2 leads to IFNB1
- IRF2 leads to HLA-B
- IRF2 leads to NOS2
- IRF2 leads to OR
- IRF2 leads to HIST2H4
- IRF2 leads to PSMB9
- IRF2 leads to GBP1
- IRF2 leads to PSMB8
- IRF2 leads to CIITA
- OR leads to P
- OR leads to &
- P leads to IRF8
- IRF8 leads to HLA-B
- IRF8 leads to OR
- IRF8 leads to &
- IRF8 leads to IFI6
- OR leads to OAS1
- & leads to OR
- OR leads to ISG15
- & leads to IL1B
- & leads to CYBB
- IFNGR2 leads to B
- JAK1 leads to B
- IRF9 leads to B
- B leads to 2xSTAT1:IRF9 complex
- 2xSTAT1:IRF9 complex leads to T
- T leads to 2xSTAT1:IRF9 complex
- 2xSTAT1:IRF9 complex leads to OR
- OR leads to IFNA (LOC100682977)
- OR leads to IFNB1
- B leads to STAT1:(ISGF3):IRF9:STAT2 complex
- STAT1:(ISGF3):IRF9:STAT2 complex leads to T
- T leads to IRF9:(ISGF3):STAT1:STAT2 complex
- IRF9:(ISGF3):STAT1:STAT2 complex leads to OR
- IRF9:(ISGF3):STAT1:STAT2 complex leads to EIF2AK2
- IRF9:(ISGF3):STAT1:STAT2 complex leads to CXCL10
- IRF9:(ISGF3):STAT1:STAT2 complex leads to IFIT2
- JAK2 leads to B
- IFNG leads to O
- O leads to 2xIFNG complex
- 2xIFNG complex leads to B
- B leads to IFNG:JAK1:JAK2:IFNGR1:IFNGR2 complex
- IFNG:JAK1:JAK2:IFNGR1:IFNGR2 complex leads to AP
- AP leads to [P] (IFNGR2:IFNGR1:JAK1:JAK2:IFNG complex)
- [P] (IFNGR2:IFNGR1:JAK1:JAK2:IFNG complex) leads to -P
- [P] (IFNGR2:IFNGR1:JAK1:JAK2:IFNG complex) leads to P
- -P leads to IFNG:JAK1:JAK2:IFNGR1:IFNGR2 complex
- P leads to STAT1
- STAT1 leads to B
- STAT1 leads to O
- B leads to STAT1:STAT2 complex
- STAT1:STAT2 complex leads to B
- O leads to 2xSTAT1 complex
- 2xSTAT1 complex leads to B
- 2xSTAT1 complex leads to P
- P leads to [P] (2xSTAT1 complex)
- [P] (2xSTAT1 complex) leads to T
- T leads to [P] (2xSTAT1 complex)
- [P] (2xSTAT1 complex) leads to P
- P leads to [P] [P] (2xSTAT1 complex)
- [P] [P] (2xSTAT1 complex) leads to IRF1
- [P] [P] (2xSTAT1 complex) leads to CXCL9
- [P] [P] (2xSTAT1 complex) leads to ICAM1
- STAT2 leads to B
- IRF8 leads to P
- SOCS3 leads to OR
- OR leads to AP
- SOCS1 leads to OR
- IRF4 leads to &
- SPI1 leads to &
- STAT1 leads to P
- PTPN11 leads to -P
- PTP leads to P
- PRKCD leads to P

Genes and proteins (34): STAT2, IFNG, STAT1, SPI1, OAS1, IRF9, IRF8, JAK2, JAK1, LOC100682977, SOCS1, CYBB, PTPN11, ICAM1, IRF2, IFNGR2, GBP1, PSMB8, IFNGR1, HIST2H4, IFNB1, IL1B, EIF2AK2, ISG15, NOS2, IFI6, IRF1, CXCL10, PSMB9, SOCS3, PRKCD, IRF4, IFIT2, CIITA

Diagram labels: Cytoplasm; Nucleus; Extracellular space; Plasma membrane
References:
- Raza S et al. (2008) A logic-based diagram of signalling pathways central to macrophage activation. BMC Syst Biol. PMID 18433497